Tricarboxylic acid cycle in Mesorhizobium loti

Class: Carbohydrate metabolism. Proteins placed by automatic annotation (unreviewed entries).

Sub-pathway: isocitrate from oxaloacetate
Step 1 of 2: citrate synthase (unknown stereospecificity) (EC 2.3.3.16); citrate (Si)-synthase (EC 2.3.3.1). Genes: gltA (AU467_06575, A0A124GFV5), C8D77_10833 (A0A8E2W926)
  oxaloacetate + acetyl-CoA + H2O = citrate + CoA + H(+) [RHEA:16845]
Step 2 of 2: aconitate hydratase (EC 4.2.1.3); 2-methylisocitrate dehydratase (EC 4.2.1.99). Genes: AU467_07880 (A0A101KN91), C8D77_103172 (A0A8E2WFW5)
  citrate = D-threo-isocitrate [RHEA:10336]
  (2S,3R)-3-hydroxybutane-1,2,3-tricarboxylate = 2-methyl-cis-aconitate + H2O [RHEA:17941]

Sub-pathway: succinate from succinyl-CoA (ligase route)
Step 1 of 1: succinate--CoA ligase (ADP-forming) (EC 6.2.1.5); succinate--CoA ligase (GDP-forming) (EC 6.2.1.4). Genes: sucD (AU467_07985, A0A101KNA1), sucD (C8D77_10672, A0A8E3B3V0), sucD (C8D77_103194, A0A8E3B5M1)
  succinate + ATP + CoA = succinyl-CoA + ADP + phosphate [RHEA:17661]
  GTP + succinate + CoA = succinyl-CoA + GDP + phosphate [RHEA:22120]
Step 1 of 1: succinate--CoA ligase (ADP-forming) (EC 6.2.1.5); succinate--CoA ligase (GDP-forming) (EC 6.2.1.4); malate--CoA ligase (EC 6.2.1.9). Genes: sucC (C8D77_10671, A0A8E3B3Q1), sucC (C8D77_103192, A0A8E3B4L1)
  succinate + ATP + CoA = succinyl-CoA + ADP + phosphate [RHEA:17661]
  GTP + succinate + CoA = succinyl-CoA + GDP + phosphate [RHEA:22120]
  (S)-malate + ATP + CoA = (S)-malyl-CoA + ADP + phosphate [RHEA:26193]

Sub-pathway: fumarate from succinate (eukaryal route)
Step 1 of 1: succinate dehydrogenase (EC 1.3.5.1). Genes: AU467_08105 (A0A101KN21), AU467_08115 (A0A101KN46), C8D77_103221 (A0A8E3B5A2), C8D77_103223 (A0A8E3B5A7)
  a quinone + succinate = fumarate + a quinol [RHEA:40523]

Sub-pathway: (S)-malate from fumarate
Step 1 of 1: fumarate hydratase (EC 4.2.1.2). Genes: fumC (AU467_19150, A0A117N3R0), fumC (C8D77_102855, A0A8E2WII9)
  (S)-malate = fumarate + H2O [RHEA:12460]

Not placed at a step:
Other members. Genes: AU467_09870 (A0A101KLV6), AU467_20020 (A0A101KTM2), AU467_09875 (A0A124GFD9), C8D77_103220 (A0A8E3B541), C8D77_103543 (A0A8E3B5L5), C8D77_103544 (A0A8E3B5Z2), C8D77_101346 (A0A8E3B726)
